Pathway: Pantothenate and CoA biosynthesis - Cupriavidus pinatubonensis JMP134
KEGG pathway reu00770
Organism: Cupriavidus pinatubonensis JMP134 (Prokaryotes > Bacteria > Betaproteobacteria > Cupriavidus)
Genes are placed on KEGG's reference pathway by orthology. The organism may not use every step.
Class: Metabolism > Metabolism of cofactors and vitamins

Coenzyme A biosynthesis, pantothenate => CoA (module M00120, complete in this genome):
1. Pantothenate => D-4'-Phosphopantothenate. ATP + Pantothenate <=> ADP + D-4'-Phosphopantothenate (R03018, EC 2.7.1.33). Catalysed by type III pantothenate kinase: Reut_A0103.
2. D-4'-Phosphopantothenate => (R)-4'-Phosphopantothenoyl-L-cysteine. CTP + D-4'-Phosphopantothenate + L-Cysteine <=> CMP + Diphosphate + (R)-4'-Phosphopantothenoyl-L-cysteine (R04231, EC 6.3.2.5). Catalysed by phosphopantothenoylcysteine decarboxylase / phosphopantothenate---cysteine ligase: Reut_A2747.
3. (R)-4'-Phosphopantothenoyl-L-cysteine => Pantetheine 4'-phosphate. (R)-4'-Phosphopantothenoyl-L-cysteine <=> Pantetheine 4'-phosphate + CO2 (R03269, EC 4.1.1.36). Catalysed by phosphopantothenoylcysteine decarboxylase / phosphopantothenate---cysteine ligase: Reut_A2747.
4. Pantetheine 4'-phosphate <=> Dephospho-CoA. ATP + Pantetheine 4'-phosphate <=> Diphosphate + Dephospho-CoA (R03035, EC 2.7.7.3). Catalysed by pantetheine-phosphate adenylyltransferase: Reut_A0338.
5. Dephospho-CoA => CoA. ATP + Dephospho-CoA <=> ADP + CoA (R00130, EC 2.7.1.24). Catalysed by dephospho-CoA kinase: Reut_A2963.

Pantothenate biosynthesis, valine/L-aspartate => pantothenate (module M00119, partly present):
1. L-Valine <=> 3-Methyl-2-oxobutanoic acid. L-Valine + 2-Oxoglutarate <=> 3-Methyl-2-oxobutanoic acid + L-Glutamate (R01214, EC 2.6.1.42). Catalysed by branched-chain amino acid aminotransferase: Reut_B4282.
2. 3-Methyl-2-oxobutanoic acid => 2-Dehydropantoate. 5,10-Methylenetetrahydrofolate + 3-Methyl-2-oxobutanoic acid + H2O <=> Tetrahydrofolate + 2-Dehydropantoate (R01226, EC 2.1.2.11). Catalysed by 3-methyl-2-oxobutanoate hydroxymethyltransferase: Reut_A2780.
3. 2-Dehydropantoate <=> (R)-Pantoate. (R)-Pantoate + NADP+ <=> 2-Dehydropantoate + NADPH + H+ (R02472, EC 1.1.1.169). Catalysed by 2-dehydropantoate 2-reductase: Reut_B4671, Reut_B4737, Reut_B4967.
4. New starting compound: L-Aspartate => beta-Alanine. Reaction R00489. No gene is listed for this step.
5. (R)-Pantoate + beta-Alanine => Pantothenate. ATP + (R)-Pantoate + beta-Alanine <=> AMP + Diphosphate + Pantothenate (R02473, EC 6.3.2.1). Catalysed by pantoate--beta-alanine ligase: Reut_A0668.

Further reactions:
- 3-Aminopropanal => beta-Alanine. 3-Aminopropanal + NAD+ + H2O <=> beta-Alanine + NADH + H+ (R00904, EC 1.2.1.3). Catalysed by aldehyde dehydrogenase (NAD+): Reut_A1826, Reut_A1842, Reut_A1903, Reut_A1905, Reut_A2614, Reut_B3858, Reut_B4159, Reut_B4750, Reut_B5279, Reut_C6374.
- CoA + Apo-[acyl-carrier protein] => Acyl-carrier protein + Adenosine 3',5'-bisphosphate. CoA + Apo-[acyl-carrier protein] <=> Adenosine 3',5'-bisphosphate + Acyl-carrier protein (R01625, EC 2.7.8.7). Catalysed by holo-[acyl-carrier protein] synthase: Reut_A2248.
- Pyruvate => (S)-2-Acetolactate. (S)-2-Acetolactate + CO2 <=> 2 Pyruvate (R00226, EC 2.2.1.6). Catalysed by acetolactate synthase I/II/III large subunit: Reut_A0947, Reut_A1497, Reut_B3510, Reut_B3575, Reut_B4490; acetolactate synthase I/III small subunit: Reut_A0948.
- (S)-2-Acetolactate => (R)-2,3-Dihydroxy-3-methylbutanoate. (R)-2,3-Dihydroxy-3-methylbutanoate + NADP+ <=> (S)-2-Acetolactate + NADPH + H+ (R04439, EC 1.1.1.86). Catalysed by ketol-acid reductoisomerase: Reut_A0949.
- (R)-2,3-Dihydroxy-3-methylbutanoate => 3-Methyl-2-oxobutanoic acid. (R)-2,3-Dihydroxy-3-methylbutanoate <=> 3-Methyl-2-oxobutanoic acid + H2O (R04441, EC 4.2.1.9). Catalysed by dihydroxy-acid dehydratase: Reut_A0639, Reut_A2432, Reut_C5894.
- 5,6-Dihydrouracil => 3-Ureidopropionate. 5,6-Dihydrouracil + H2O <=> 3-Ureidopropionate (R02269, EC 3.5.2.2). Catalysed by dihydropyrimidinase: Reut_A0045.
- 3-Ureidopropionate => beta-Alanine. 3-Ureidopropionate + H2O <=> beta-Alanine + CO2 + Ammonia (R00905, EC 3.5.1.6). Catalysed by beta-ureidopropionase / N-carbamoyl-L-amino-acid hydrolase: Reut_A1370, Reut_B4534.
- Pantetheine => Pantetheine 4'-phosphate. ATP + Pantetheine <=> ADP + Pantetheine 4'-phosphate (R02971, EC 2.7.1.33). Catalysed by type III pantothenate kinase: Reut_A0103.
- N-((R)-Pantothenoyl)-L-cysteine => (R)-4'-Phosphopantothenoyl-L-cysteine. ATP + N-((R)-Pantothenoyl)-L-cysteine <=> ADP + (R)-4'-Phosphopantothenoyl-L-cysteine (R04391, EC 2.7.1.33). Catalysed by type III pantothenate kinase: Reut_A0103.

Compounds on the reference map, across all species:
CoA; Pyruvate; L-Aspartate; Adenosine 3',5'-bisphosphate; L-Cysteine; beta-Alanine; Uracil; 3-Methyl-2-oxobutanoic acid; L-Valine; Acyl-carrier protein; 5,6-Dihydrouracil; (R)-Pantoate; Spermine; Pantetheine; Pantothenate; Dephospho-CoA; 2-Dehydropantoate; (R)-4-Dehydropantoate; (R)-3,3-Dimethylmalate; Pantetheine 4'-phosphate; 3-Ureidopropionate; D-4'-Phosphopantothenate; Apo-[acyl-carrier protein]; N-((R)-Pantothenoyl)-L-cysteine; (R)-2,3-Dihydroxy-3-methylbutanoate; (R)-4'-Phosphopantothenoyl-L-cysteine; 3-Aminopropanal; Pantothenol; (S)-2-Acetolactate; (R)-4-Phosphopantoate

Modules complete in this genome:
- Valine/isoleucine biosynthesis, pyruvate => valine / 2-oxobutanoate => isoleucine (M00019)
- Coenzyme A biosynthesis, pantothenate => CoA (M00120)

Related pathways:
- Glycolysis / Gluconeogenesis; Pyrimidine metabolism; Alanine, aspartate and glutamate metabolism; Cysteine and methionine metabolism; Arginine and proline metabolism; beta-Alanine metabolism; Propanoate metabolism
